A KEGG organism pathway
Organism: Roseimaritima ulvae (Prokaryotes > Bacteria > Planctomycetota > Roseimaritima)
Derived from the reference map by orthology, which does not show that the pathway is active here.

## Reactions
* Geraniol => Geranial. Geraniol + NADP+ <=> Geranial + NADPH + H+ (R03581, EC 1.1.1.183). Catalysed by alcohol/geraniol dehydrogenase (NADP+): ahr (UC8_00800).
* (2E)-5-Methylhexa-2,4-dienoyl-CoA => 3-Hydroxy-5-methylhex-4-enoyl-CoA. (2E)-5-Methylhexa-2,4-dienoyl-CoA + H2O <=> 3-Hydroxy-5-methylhex-4-enoyl-CoA (R08093, EC 4.2.1.17). Catalysed by 3-hydroxyacyl-CoA dehydrogenase / enoyl-CoA hydratase / 3-hydroxybutyryl-CoA epimerase: fadJ (UC8_39480); 3-hydroxyacyl-CoA dehydrogenase / enoyl-CoA hydratase / 3-hydroxybutyryl-CoA epimerase / enoyl-CoA isomerase: fadB (UC8_46190).
* 3-Hydroxy-5-methylhex-4-enoyl-CoA => 5-Methyl-3-oxo-4-hexenoyl-CoA. 3-Hydroxy-5-methylhex-4-enoyl-CoA + NAD+ <=> 5-Methyl-3-oxo-4-hexenoyl-CoA + NADH + H+ (R08094, EC 1.1.1.35). Catalysed by 3-hydroxyacyl-CoA dehydrogenase / enoyl-CoA hydratase / 3-hydroxybutyryl-CoA epimerase: fadJ; 3-hydroxyacyl-CoA dehydrogenase / enoyl-CoA hydratase / 3-hydroxybutyryl-CoA epimerase / enoyl-CoA isomerase: fadB.
* cis-2-Methyl-5-isopropylhexa-2,5-dienoyl-CoA => 3-Hydroxy-2,6-dimethyl-5-methylene-heptanoyl-CoA. cis-2-Methyl-5-isopropylhexa-2,5-dienoyl-CoA + H2O <=> 3-Hydroxy-2,6-dimethyl-5-methylene-heptanoyl-CoA (R06411, EC 4.2.1.17). Catalysed by 3-hydroxyacyl-CoA dehydrogenase / enoyl-CoA hydratase / 3-hydroxybutyryl-CoA epimerase: fadJ; 3-hydroxyacyl-CoA dehydrogenase / enoyl-CoA hydratase / 3-hydroxybutyryl-CoA epimerase / enoyl-CoA isomerase: fadB.
* trans-2-Methyl-5-isopropylhexa-2,5-dienoyl-CoA => 3-Hydroxy-2,6-dimethyl-5-methylene-heptanoyl-CoA. trans-2-Methyl-5-isopropylhexa-2,5-dienoyl-CoA + H2O <=> 3-Hydroxy-2,6-dimethyl-5-methylene-heptanoyl-CoA (R06412, EC 4.2.1.17). Catalysed by 3-hydroxyacyl-CoA dehydrogenase / enoyl-CoA hydratase / 3-hydroxybutyryl-CoA epimerase: fadJ; 3-hydroxyacyl-CoA dehydrogenase / enoyl-CoA hydratase / 3-hydroxybutyryl-CoA epimerase / enoyl-CoA isomerase: fadB.
* Nerol => cis-Citral. Nerol + NADP+ <=> cis-Citral + NADPH + H+ (R08083, EC 1.1.1.183). Catalysed by alcohol/geraniol dehydrogenase (NADP+): ahr.

The pathway described above: Pinene, camphor and geraniol degradation - Roseimaritima ulvae
KEGG pathway rul00907
Class: Metabolism > Metabolism of terpenoids and polyketides
